Phosphotransferase system (PTS) - Caulifigura coniformis
KEGG pathway ccos02060
Organism: Caulifigura coniformis (Prokaryotes > Bacteria > Planctomycetota > Caulifigura)
Genes are placed on KEGG's reference pathway by orthology. The organism may not use every step.
Only part of this genome's gene assignments is listed here.
Class: Environmental Information Processing > Membrane transport

The phosphoenolpyruvate (PEP)-dependent phosphotransferase system (PTS) is a major mechanism used by bacteria for uptake of carbohydrates, particularly hexoses, hexitols, and disaccharides, where the source of energy is from PEP. The PTS consists of two general components, enzyme I (EI) and histidine phosphocarrier protein (HPr), and of membrane-bound sugar specific permeases (enzymes II). Each enzyme II (EII) complex consists of one or two hydrophobic integral membrane domains (domains C and D) and two hydrophilic domains (domains A and B). EII complexes may exist as distinct proteins or as a single multidomain protein. The PTS catalyzes the uptake of carbohydrates and their conversion into their respective phosphoesters during transport. There are four successive phosphoryl transfers in the PTS. Initial autophosphorylation of EI, using PEP as a substrate, is followed by transfer of the phosphoryl group from EI to HPr. EIIA catalyzes the self-phosphoryl transfer from HPr after which the phosphoryl group is transferred to histidine or cysteine residues of EIIB. The sugar is transported through the membrane-bound EIIC and is phosphorylated by the appropriate sugar-specific EIIB.

## Interactions and regulation (reference wiring, genes placed by orthology)
* ptsI activates ptsH by phosphorylation.
* Nitrogen is linked to ptsN/manP (relation type not given).

## Genes
* ptsH (Pan44_45770): Phosphocarrier protein HPr [K02784]
* ptsN (Pan44_35870): Nitrogen regulatory protein [K02806; EC 2.7.1.-]
* manP (Pan44_45780): PTS system mannose-specific EIIBCA component [K02806; EC 2.7.1.-]
* ptsI (Pan44_45760): Phosphoenolpyruvate-protein phosphotransferase [K08483; EC 2.7.3.9]
